Valine, leucine and isoleucine biosynthesis - Streptomyces griseochromogenes
KEGG pathway sgs00290
Organism: Streptomyces griseochromogenes (Prokaryotes > Bacteria > Actinomycetota > Streptomyces)
Derived from the reference map by orthology, which does not show that the pathway is active here.
Class: Metabolism > Amino acid metabolism

## Valine/isoleucine biosynthesis, pyruvate => valine / 2-oxobutanoate => isoleucine (module M00019, complete in this genome)
Step 1: Pyruvate => (S)-2-Acetolactate. (S)-2-Acetolactate + CO2 <=> 2 Pyruvate (R00226, EC 2.2.1.6). Catalysed by acetolactate synthase I/II/III large subunit: AVL59_08595, AVL59_28910, AVL59_29595, AVL59_41495; acetolactate synthase I/III small subunit: AVL59_08600.
Step 2: (S)-2-Acetolactate <=> 3-Hydroxy-3-methyl-2-oxobutanoic acid (R05071, EC 1.1.1.86). Catalysed by ketol-acid reductoisomerase: AVL59_08605.
Step 3: 3-Hydroxy-3-methyl-2-oxobutanoic acid <=> (R)-2,3-Dihydroxy-3-methylbutanoate. (R)-2,3-Dihydroxy-3-methylbutanoate + NADP+ <=> 3-Hydroxy-3-methyl-2-oxobutanoic acid + NADPH + H+ (R04440, EC 1.1.1.86). Catalysed by ketol-acid reductoisomerase: AVL59_08605.
  Alternative to steps 2-3: (S)-2-Acetolactate => (R)-2,3-Dihydroxy-3-methylbutanoate. (R)-2,3-Dihydroxy-3-methylbutanoate + NADP+ <=> (S)-2-Acetolactate + NADPH + H+ (R04439, EC 1.1.1.86). Catalysed by ketol-acid reductoisomerase: AVL59_08605.
Step 4: (R)-2,3-Dihydroxy-3-methylbutanoate => 3-Methyl-2-oxobutanoic acid. (R)-2,3-Dihydroxy-3-methylbutanoate <=> 3-Methyl-2-oxobutanoic acid + H2O (R04441, EC 4.2.1.9). Catalysed by dihydroxy-acid dehydratase: AVL59_03050.
Step 5: 3-Methyl-2-oxobutanoic acid => L-Valine. L-Valine + 2-Oxoglutarate <=> 3-Methyl-2-oxobutanoic acid + L-Glutamate (R01214, EC 2.6.1.42). Catalysed by branched-chain amino acid aminotransferase: AVL59_08670, AVL59_34225.
Step 6: New starting compound: 2-Oxobutanoate => (S)-2-Aceto-2-hydroxybutanoate. Pyruvate + 2-Oxobutanoate <=> (S)-2-Aceto-2-hydroxybutanoate + CO2 (R08648, EC 2.2.1.6). Catalysed by acetolactate synthase I/II/III large subunit: AVL59_08595, AVL59_28910, AVL59_29595, AVL59_41495; acetolactate synthase I/III small subunit: AVL59_08600.
Step 7: (S)-2-Aceto-2-hydroxybutanoate <=> (R)-3-Hydroxy-3-methyl-2-oxopentanoate (R05069, EC 1.1.1.86). Catalysed by ketol-acid reductoisomerase: AVL59_08605.
Step 8: (R)-3-Hydroxy-3-methyl-2-oxopentanoate <=> (R)-2,3-Dihydroxy-3-methylpentanoate. (R)-2,3-Dihydroxy-3-methylpentanoate + NADP+ <=> (R)-3-Hydroxy-3-methyl-2-oxopentanoate + NADPH + H+ (R05068, EC 1.1.1.86). Catalysed by ketol-acid reductoisomerase: AVL59_08605.
Step 9: (R)-2,3-Dihydroxy-3-methylpentanoate => (S)-3-Methyl-2-oxopentanoic acid. (R)-2,3-Dihydroxy-3-methylpentanoate <=> (S)-3-Methyl-2-oxopentanoic acid + H2O (R05070, EC 4.2.1.9). Catalysed by dihydroxy-acid dehydratase: AVL59_03050.
Step 10: (S)-3-Methyl-2-oxopentanoic acid => L-Isoleucine. L-Isoleucine + 2-Oxoglutarate <=> (S)-3-Methyl-2-oxopentanoic acid + L-Glutamate (R02199, EC 2.6.1.42). Catalysed by branched-chain amino acid aminotransferase: AVL59_08670, AVL59_34225.

## Leucine biosynthesis, 2-oxoisovalerate => 2-oxoisocaproate (module M00432, complete in this genome)
Step 1: 3-Methyl-2-oxobutanoic acid + Acetyl-CoA => alpha-Isopropylmalate. alpha-Isopropylmalate + CoA <=> Acetyl-CoA + 3-Methyl-2-oxobutanoic acid + H2O (R01213, EC 2.3.3.13). Catalysed by 2-isopropylmalate synthase: AVL59_08700, AVL59_39845.
Step 2: alpha-Isopropylmalate <=> (2R,3S)-3-Isopropylmalate. alpha-Isopropylmalate <=> 2-Isopropylmaleate + H2O (R03968, EC 4.2.1.33). Catalysed by 3-isopropylmalate/(R)-2-methylmalate dehydratase large subunit: AVL59_08870, AVL59_23665; 3-isopropylmalate/(R)-2-methylmalate dehydratase small subunit: AVL59_08875, AVL59_23670. Then: (2R,3S)-3-Isopropylmalate <=> 2-Isopropylmaleate + H2O (R04001, EC 4.2.1.33). Catalysed by 3-isopropylmalate/(R)-2-methylmalate dehydratase large subunit: AVL59_08870, AVL59_23665; 3-isopropylmalate/(R)-2-methylmalate dehydratase small subunit: AVL59_08875, AVL59_23670.
Step 3: (2R,3S)-3-Isopropylmalate => 4-Methyl-2-oxopentanoate. (2R,3S)-3-Isopropylmalate + NAD+ <=> (2S)-2-Isopropyl-3-oxosuccinate + NADH + H+ (R04426, EC 1.1.1.85). Catalysed by 3-isopropylmalate dehydrogenase: AVL59_08665. Then: 4-Methyl-2-oxopentanoate + CO2 <=> (2S)-2-Isopropyl-3-oxosuccinate (R01652). Non-enzymatic.

## Isoleucine biosynthesis, pyruvate => 2-oxobutanoate (module M00535, partly present)
Step 1: Pyruvate => (R)-2-Methylmalate. Reaction R07399. No gene is listed for this step.
Step 2: (R)-2-Methylmalate => 2-Methylmaleate. (R)-2-Methylmalate <=> 2-Methylmaleate + H2O (R03896, EC 4.2.1.35). Catalysed by 3-isopropylmalate/(R)-2-methylmalate dehydratase large subunit: AVL59_08870, AVL59_23665; 3-isopropylmalate/(R)-2-methylmalate dehydratase small subunit: AVL59_08875, AVL59_23670.
Step 3: 2-Methylmaleate => D-erythro-3-Methylmalate. 2-Methylmaleate + H2O <=> D-erythro-3-Methylmalate (R03898, EC 4.2.1.35). Catalysed by 3-isopropylmalate/(R)-2-methylmalate dehydratase large subunit: AVL59_08870, AVL59_23665; 3-isopropylmalate/(R)-2-methylmalate dehydratase small subunit: AVL59_08875, AVL59_23670.
Step 4: D-erythro-3-Methylmalate => 2-Oxobutanoate. 2-Oxobutanoate + CO2 + NADH + H+ <=> D-erythro-3-Methylmalate + NAD+ (R00994, EC 1.1.1.85). Catalysed by 3-isopropylmalate dehydrogenase: AVL59_08665.

## Further reactions
  L-Threonine => 2-Oxobutanoate. L-Threonine <=> 2-Oxobutanoate + Ammonia (R00996, EC 4.3.1.19). Catalysed by threonine dehydratase: AVL59_05500, AVL59_27325.
  3-Methyl-2-oxobutanoic acid <=> L-Valine. L-Valine + Pyruvate <=> 3-Methyl-2-oxobutanoic acid + L-Alanine (R01215, EC 2.6.1.66). Catalysed by alanine-synthesizing transaminase: AVL59_05605, AVL59_13060.
  L-Leucine <=> 4-Methyl-2-oxopentanoate. L-Leucine + 2-Oxoglutarate <=> 4-Methyl-2-oxopentanoate + L-Glutamate (R01090, EC 2.6.1.42). Catalysed by branched-chain amino acid aminotransferase: AVL59_08670, AVL59_34225.

## Compounds on the reference map, across all species
Pyruvate; Acetyl-CoA; 2-Oxobutanoate; L-Leucine; 3-Methyl-2-oxobutanoic acid; L-Valine; L-Threonine; 4-Methyl-2-oxopentanoate; L-Isoleucine; (S)-3-Methyl-2-oxopentanoic acid; 2-Methylmaleate; alpha-Isopropylmalate; (R)-2-Methylmalate; 2-Isopropylmaleate; 3-Hydroxy-3-methyl-2-oxobutanoic acid; (2S)-2-Isopropyl-3-oxosuccinate; (R)-2,3-Dihydroxy-3-methylbutanoate; (2R,3S)-3-Isopropylmalate; (S)-2-Aceto-2-hydroxybutanoate; (R)-2,3-Dihydroxy-3-methylpentanoate; (S)-2-Acetolactate; D-erythro-3-Methylmalate; (R)-3-Hydroxy-3-methyl-2-oxopentanoate

## Modules complete in this genome
  Valine/isoleucine biosynthesis, pyruvate => valine / 2-oxobutanoate => isoleucine (M00019)
  Isoleucine biosynthesis, threonine => 2-oxobutanoate => isoleucine (M00570)
  Leucine biosynthesis, 2-oxoisovalerate => 2-oxoisocaproate (M00432)

## Related pathways
  Glycine, serine and threonine metabolism; Valine, leucine and isoleucine degradation; Pyruvate metabolism
